A KEGG organism pathway
Organism: Corynebacterium glucuronolyticum (Prokaryotes > Bacteria > Actinomycetota > Corynebacterium)
The steps and any description are KEGG's general ones. This genome's genes are matched to them by orthology.

[Reaction sequence 1]
Step 1: alpha-D-Glucose => alpha-D-Glucose 6-phosphate. ATP + alpha-D-Glucose <=> ADP + alpha-D-Glucose 6-phosphate (R01786, EC 2.7.1.2). Catalysed by glucokinase: I6J20_00420, I6J20_01660. Alternatively: Polyphosphate + alpha-D-Glucose <=> Polyphosphate + alpha-D-Glucose 6-phosphate (R02189, EC 2.7.1.63). Catalysed by polyphosphate glucokinase: I6J20_02815.
Step 2: alpha-D-Glucose 6-phosphate <=> D-Fructose 6-phosphate (R13199, EC 5.3.1.9). Catalysed by glucose-6-phosphate isomerase: pgi (I6J20_05980).
Step 3: D-Fructose 6-phosphate => D-Fructose 1,6-bisphosphate. ATP + D-Fructose 6-phosphate <=> ADP + D-Fructose 1,6-bisphosphate (R00756, EC 2.7.1.11). Catalysed by ATP-dependent phosphofructokinase / diphosphate-dependent phosphofructokinase: I6J20_04715.
Step 4: D-Fructose 1,6-bisphosphate <=> Glycerone phosphate + D-Glyceraldehyde 3-phosphate (R01068, EC 4.1.2.13). Catalysed by fructose-bisphosphate aldolase, class II: fbaA (I6J20_11495).
Step 5: Glycerone phosphate <=> D-Glyceraldehyde 3-phosphate. D-Glyceraldehyde 3-phosphate <=> Glycerone phosphate (R01015, EC 5.3.1.1). Catalysed by triosephosphate isomerase (TIM): I6J20_03320.
Step 6: D-Glyceraldehyde 3-phosphate <=> 3-Phospho-D-glyceroyl phosphate. D-Glyceraldehyde 3-phosphate + Orthophosphate + NAD+ <=> 3-Phospho-D-glyceroyl phosphate + NADH + H+ (R01061, EC 1.2.1.12). Catalysed by glyceraldehyde 3-phosphate dehydrogenase (phosphorylating): gap (I6J20_03310).
Step 7: 3-Phospho-D-glyceroyl phosphate <=> 3-Phospho-D-glycerate. ATP + 3-Phospho-D-glycerate <=> ADP + 3-Phospho-D-glyceroyl phosphate (R01512, EC 2.7.2.3). Catalysed by phosphoglycerate kinase: I6J20_03315.
Step 8: 3-Phospho-D-glycerate <=> 2-Phospho-D-glycerate. 2-Phospho-D-glycerate <=> 3-Phospho-D-glycerate (R01518, EC 5.4.2.11). Catalysed by 2,3-bisphosphoglycerate-dependent phosphoglycerate mutase: I6J20_07890.
Step 9: 2-Phospho-D-glycerate <=> Phosphoenolpyruvate. 2-Phospho-D-glycerate <=> Phosphoenolpyruvate + H2O (R00658, EC 4.2.1.11). Catalysed by enolase 1/2/3: eno (I6J20_05660).
Step 10: Phosphoenolpyruvate => Pyruvate. ATP + Pyruvate <=> ADP + Phosphoenolpyruvate (R00200, EC 2.7.1.40). Catalysed by pyruvate kinase: pyk (I6J20_02015), I6J20_10495.

[Reaction sequence 2]
Step 1: Oxaloacetate => Phosphoenolpyruvate. GTP + Oxaloacetate <=> GDP + Phosphoenolpyruvate + CO2 (R00431, EC 4.1.1.32). Catalysed by phosphoenolpyruvate carboxykinase (GTP): I6J20_10990. Alternatively: ITP + Oxaloacetate <=> IDP + Phosphoenolpyruvate + CO2 (R00726, EC 4.1.1.32). Catalysed by phosphoenolpyruvate carboxykinase (GTP): I6J20_10990.
Step 2: Phosphoenolpyruvate <=> 2-Phospho-D-glycerate. Reaction R00658 (eno), as in step 9 of reaction sequence 1.
Step 3: 2-Phospho-D-glycerate <=> 3-Phospho-D-glycerate. Reaction R01518 (I6J20_07890), as in step 8 of reaction sequence 1.
Step 4: 3-Phospho-D-glycerate <=> 3-Phospho-D-glyceroyl phosphate. Reaction R01512 (I6J20_03315), as in step 7 of reaction sequence 1.
Step 5: 3-Phospho-D-glyceroyl phosphate <=> D-Glyceraldehyde 3-phosphate. Reaction R01061 (gap), as in step 6 of reaction sequence 1.
Step 6: D-Glyceraldehyde 3-phosphate <=> Glycerone phosphate. Reaction R01015 (I6J20_03320), as in step 5 of reaction sequence 1.
Step 7: Glycerone phosphate + D-Glyceraldehyde 3-phosphate <=> D-Fructose 1,6-bisphosphate. Reaction R01068 (fbaA), as in step 4 of reaction sequence 1.
Step 8: D-Fructose 1,6-bisphosphate => D-Fructose 6-phosphate. D-Fructose 1,6-bisphosphate + H2O <=> D-Fructose 6-phosphate + Orthophosphate (R00762, EC 3.1.3.11). Catalysed by fructose-1,6-bisphosphatase II: glpX (I6J20_05530).

[Reaction sequence 3]
Step 1: Pyruvate + Thiamin diphosphate => 2-(alpha-Hydroxyethyl)thiamine diphosphate. Pyruvate + Thiamin diphosphate <=> 2-(alpha-Hydroxyethyl)thiamine diphosphate + CO2 (R00014, EC 1.2.4.1). Catalysed by pyruvate dehydrogenase E1 component: aceE (I6J20_01295).
Step 2: 2-(alpha-Hydroxyethyl)thiamine diphosphate + Enzyme N6-(lipoyl)lysine <=> [Dihydrolipoyllysine-residue acetyltransferase] S-acetyldihydrolipoyllysine + Thiamin diphosphate (R03270, EC 1.2.4.1). Catalysed by pyruvate dehydrogenase E1 component: aceE.
Step 3: [Dihydrolipoyllysine-residue acetyltransferase] S-acetyldihydrolipoyllysine <=> Acetyl-CoA + Enzyme N6-(dihydrolipoyl)lysine. Acetyl-CoA + Enzyme N6-(dihydrolipoyl)lysine <=> CoA + [Dihydrolipoyllysine-residue acetyltransferase] S-acetyldihydrolipoyllysine (R02569, EC 2.3.1.12). Catalysed by pyruvate dehydrogenase E2 component (dihydrolipoyllysine-residue acetyltransferase): sucB (I6J20_01560).
- Alternative to steps 1-3: Pyruvate => Acetyl-CoA. Pyruvate + CoA + NAD+ <=> Acetyl-CoA + CO2 + NADH + H+ (R00209, EC 1.2.1.104). Catalysed by pyruvate dehydrogenase E1 component: aceE; dihydrolipoyl dehydrogenase: lpdA (I6J20_07975); pyruvate dehydrogenase E2 component (dihydrolipoyllysine-residue acetyltransferase): sucB.
Step 4: Enzyme N6-(dihydrolipoyl)lysine <=> Enzyme N6-(lipoyl)lysine. Enzyme N6-(dihydrolipoyl)lysine + NAD+ <=> Enzyme N6-(lipoyl)lysine + NADH + H+ (R07618, EC 1.8.1.4). Catalysed by dihydrolipoyl dehydrogenase: lpdA.

[Further reactions]
- alpha-D-Glucose <=> beta-D-Glucose (R01602, EC 5.1.3.3). Catalysed by aldose 1-epimerase: I6J20_04125.
- beta-D-Glucose => beta-D-Glucose 6-phosphate. ATP + beta-D-Glucose <=> ADP + beta-D-Glucose 6-phosphate (R01600, EC 2.7.1.2). Catalysed by glucokinase: I6J20_00420, I6J20_01660.
- beta-D-Glucose => beta-D-Glucose 6-phosphate. Polyphosphate + beta-D-Glucose <=> Polyphosphate + beta-D-Glucose 6-phosphate (R02187, EC 2.7.1.63). Catalysed by polyphosphate glucokinase: I6J20_02815.
- alpha-D-Glucose 6-phosphate <=> beta-D-Glucose 6-phosphate (R02739, EC 5.1.3.15, 5.3.1.9). Catalysed by glucose-6-phosphate 1-epimerase: I6J20_08990; glucose-6-phosphate isomerase: pgi.
- alpha-D-Glucose 6-phosphate <=> beta-D-Fructose 6-phosphate (R02740, EC 5.3.1.9). Catalysed by glucose-6-phosphate isomerase: pgi.
- D-Fructose 6-phosphate <=> D-Fructose 1,6-bisphosphate. Diphosphate + D-Fructose 6-phosphate <=> Orthophosphate + D-Fructose 1,6-bisphosphate (R00764, EC 2.7.1.90). Catalysed by ATP-dependent phosphofructokinase / diphosphate-dependent phosphofructokinase: I6J20_04715.
- (S)-Lactate <=> Pyruvate. (S)-Lactate + NAD+ <=> Pyruvate + NADH + H+ (R00703, EC 1.1.1.27). Catalysed by L-lactate dehydrogenase: I6J20_07905, I6J20_11890.
- D-Glucose 1-phosphate <=> alpha-D-Glucose 6-phosphate (R00959, EC 5.4.2.2). Catalysed by phosphoglucomutase: I6J20_00105.

Name of this pathway: Glycolysis / Gluconeogenesis - Corynebacterium glucuronolyticum
KEGG pathway cglu00010
Class: Metabolism > Carbohydrate metabolism

[Modules complete in this genome]
- Glycolysis, core module involving three-carbon compounds (M00002)
- Gluconeogenesis, oxaloacetate => fructose-6P (M00003)
- Glycolysis (Embden-Meyerhof pathway), glucose => pyruvate (M00001)
- Pyruvate oxidation, pyruvate => acetyl-CoA (M00307)
